# Selenocompound metabolism - Neorhizobium petrolearium
KEGG pathway npm00450
Organism: Neorhizobium petrolearium (Prokaryotes > Bacteria > Alphaproteobacteria > Neorhizobium)
Genes are placed on KEGG's reference pathway by orthology. The organism may not use every step.
Class: Metabolism > Metabolism of other amino acids

Reactions
L-Selenocysteine => L-Alanine + Hydrogen selenide. L-Selenocysteine + Reduced acceptor <=> Hydrogen selenide + L-Alanine + Acceptor (R03599, EC 4.4.1.16). Catalysed by cysteine desulfurase / selenocysteine lyase: QEO92_09610.
Hydrogen selenide => Selenophosphoric acid. ATP + Hydrogen selenide + H2O <=> AMP + Selenophosphoric acid + Orthophosphate (R03595, EC 2.7.9.3). Catalysed by selenide, water dikinase: selD (QEO92_22585).
L-Seryl-tRNA(Sec) + Selenophosphoric acid => L-Selenocysteinyl-tRNA(Sec). L-Seryl-tRNA(Sec) + Selenophosphoric acid <=> L-Selenocysteinyl-tRNA(Sec) + Orthophosphate (R08219, EC 2.9.1.1). Catalysed by L-seryl-tRNA(Ser) seleniumtransferase: selA (QEO92_22775).
Selenate => Adenylyl selenate. ATP + Selenate <=> Diphosphate + Adenylyl selenate (R04929, EC 2.7.7.4). Catalysed by bifunctional enzyme CysN/CysC: cysN (QEO92_27670); sulfate adenylyltransferase subunit 1: cysN (QEO92_03265); sulfate adenylyltransferase subunit 2: cysD (QEO92_03270), cysD (QEO92_27665).
L-Selenocystathionine => Selenohomocysteine. L-Selenocystathionine + H2O <=> Selenohomocysteine + Ammonia + Pyruvate (R04941, EC 4.4.1.13). Catalysed by cysteine-S-conjugate beta-lyase: QEO92_08555.
Selenohomocysteine => L-Selenomethionine. Selenohomocysteine + 5-Methyltetrahydropteroyltri-L-glutamate <=> L-Selenomethionine + Tetrahydropteroyltri-L-glutamate (R09365, EC 2.1.1.13). Catalysed by 5-methyltetrahydrofolate--homocysteine methyltransferase: bmt (QEO92_10500), QEO92_10545, metH (QEO92_11465).
L-Selenomethionine => Methaneselenol. L-Selenomethionine + H2O <=> Methaneselenol + Ammonia + 2-Oxobutanoate (R04770, EC 4.4.1.11). Catalysed by methionine-gamma-lyase: QEO92_01095.
L-Selenomethionine => Selenomethionyl-tRNA(Met). ATP + L-Selenomethionine + tRNA(Met) <=> AMP + Diphosphate + Selenomethionyl-tRNA(Met) (R04773, EC 6.1.1.10). Catalysed by methionyl-tRNA synthetase: QEO92_02190, metG (QEO92_09890).
Selenite => Hydrogen selenide. Hydrogen selenide + 3 NADP+ + 3 H2O <=> Selenite + 3 NADPH + 5 H+ (R03596, EC 1.8.1.9). Catalysed by thioredoxin reductase (NADPH): trxB (QEO92_12330), QEO92_24330.
Methylselenic acid => Methaneselenol. 2 NADPH + 2 H+ + Methylselenic acid <=> 2 NADP+ + 2 H2O + Methaneselenol (R09372, EC 1.8.1.9). Catalysed by thioredoxin reductase (NADPH): trxB, QEO92_24330.

Compounds on the reference map, across all species
Protein; L-Alanine; Hydrogen selenide; Dimethyl selenide; Selenophosphoric acid; L-Selenomethionine; Selenomethionyl-tRNA(Met); Selenite; Adenylyl selenate; L-Selenocysteine; Se-Methyl-L-selenocysteine; Se-Methylselenomethionine; gamma-Glutamyl-Se-methylselenocysteine; Selenate; Selenohomocysteine; L-Selenocystathionine; Methaneselenol; L-Seryl-tRNA(Sec); L-Selenocysteinyl-tRNA(Sec); O-Phosphoseryl-tRNA(Sec); Selenodiglutathione; Glutathioselenol; Trimethylselenonium; 1-Methylseleno-N-acetyl-D-galactosamine; Methylselenic acid; Methylselenopyruvate; Methylselenocysteine Se-oxide
